Ribosome 50S subunit in Mycolicibacillus koreensis JCM 19956

Genome GCF_010731835.1 (Actinomycetota); 32 of 33 orthologous groups present.

- RplA, Ribosomal protein L1 (COG0081): G6N11_RS11650 (WP_069392813.1, 235 aa)
- RplB, Ribosomal protein L2 (COG0090): G6N11_RS11440 (WP_069392779.1, 279 aa)
- RplC, Ribosomal protein L3 (COG0087): G6N11_RS11455 (WP_069392782.1, 217 aa)
- RplD, Ribosomal protein L4 (COG0088): G6N11_RS11450 (WP_069392781.1, 218 aa)
- RplE, Ribosomal protein L5 (COG0094): G6N11_RS11360 (WP_069392764.1, 187 aa)
- RplF, Ribosomal protein L6P/L9E (COG0097): G6N11_RS11345 (WP_069392761.1, 179 aa)
- RplI, Ribosomal protein L9 (COG0359): G6N11_RS15440 (WP_085305822.1, 152 aa)
- RplJ, Ribosomal protein L10 (COG0244): G6N11_RS11615 (WP_069392807.1, 204 aa)
- RplK, Ribosomal protein L11 (COG0080): G6N11_RS11655 (WP_069392814.1, 142 aa)
- RplL, Ribosomal protein L7/L12 (COG0222): G6N11_RS11610 (WP_069392806.1, 130 aa)
- RplM, Ribosomal protein L13 (COG0102): G6N11_RS11160 (WP_069391062.1, 147 aa)
- RplN, Ribosomal protein L14 (COG0093): G6N11_RS11370 (WP_069392766.1, 122 aa)
- RplO, Ribosomal protein L15 (COG0200): G6N11_RS11325 (WP_085301987.1, 148 aa)
- RplP, Ribosomal protein L16/L10AE (COG0197): G6N11_RS11420 (WP_069392775.1, 138 aa)
- RplQ, Ribosomal protein L17 (COG0203): G6N11_RS11185 (WP_085302010.1, 185 aa)
- RplR, Ribosomal protein L18 (COG0256): G6N11_RS11340 (WP_085301985.1, 134 aa)
- RplS, Ribosomal protein L19 (COG0335): G6N11_RS08600 (WP_069392667.1, 113 aa)
- RplT, Ribosomal protein L20 (COG0292): G6N11_RS04455 (WP_069392338.1, 129 aa)
- RplU, Ribosomal protein L21 (COG0261): G6N11_RS01615 (WP_069393414.1, 103 aa)
- RplV, Ribosomal protein L22 (COG0091): G6N11_RS11430 (WP_085301972.1, 183 aa)
- RplW, Ribosomal protein L23 (COG0089): G6N11_RS11445 (WP_069392780.1, 100 aa)
- RplX, Ribosomal protein L24 (COG0198): G6N11_RS11365 (WP_069392765.1, 105 aa)
- RplY, Ribosomal protein L25 (general stress protein Ctc) (COG1825): G6N11_RS19835 (WP_085305334.1, 214 aa)
- RpmA, Ribosomal protein L27 (COG0211): G6N11_RS01620 (WP_069393413.1, 87 aa)
- RpmB, Ribosomal protein L28 (COG0227): G6N11_RS08790 (WP_069393475.1, 64 aa)
- RpmC, Ribosomal protein L29 (COG0255): G6N11_RS11415 (WP_069392774.1, 77 aa)
- RpmD, Ribosomal protein L30/L7E (COG1841): G6N11_RS11330 (WP_069392758.1, 60 aa)
- RpmE, Ribosomal protein L31 (COG0254): G6N11_RS00725 (WP_069392061.1, 80 aa)
- RpmG, Ribosomal protein L33 (COG0267): G6N11_RS11690 (WP_069392819.1, 55 aa)
- RpmH, Ribosomal protein L34 (COG0230): G6N11_RS15625 (WP_019735309.1, 47 aa)
- RpmI, Ribosomal protein L35 (COG0291): G6N11_RS04460 (WP_069392337.1, 64 aa)
- RpmJ, Ribosomal protein L36 (COG0257): G6N11_RS11210 (WP_003879483.1, 37 aa)
Not found in this genome: RpmF (COG0333)
